A KEGG organism pathway
Organism: Paenibacillus algicola (Prokaryotes > Bacteria > Bacilli > Paenibacillus)
The steps and any description are KEGG's general ones. This genome's genes are matched to them by orthology.

Reaction sequence 1:
1) beta-D-Glucose 6-phosphate => D-Glucono-1,5-lactone 6-phosphate. beta-D-Glucose 6-phosphate + NADP+ <=> D-Glucono-1,5-lactone 6-phosphate + NADPH + H+ (R02736, EC 1.1.1.363, 1.1.1.49). Catalysed by glucose-6-phosphate 1-dehydrogenase: E6C60_3500. Alternatively: beta-D-Glucose 6-phosphate + NAD+ <=> D-Glucono-1,5-lactone 6-phosphate + NADH + H+ (R10907, EC 1.1.1.363). Catalysed by glucose-6-phosphate 1-dehydrogenase: E6C60_3500.
2) D-Glucono-1,5-lactone 6-phosphate => 6-Phospho-D-gluconate. D-Glucono-1,5-lactone 6-phosphate + H2O <=> 6-Phospho-D-gluconate (R02035, EC 3.1.1.31). Catalysed by 6-phosphogluconolactonase: E6C60_0483, E6C60_2367.
3) 6-Phospho-D-gluconate => D-Ribulose 5-phosphate. 6-Phospho-D-gluconate + NADP+ <=> D-Ribulose 5-phosphate + CO2 + NADPH + H+ (R01528, EC 1.1.1.44). Catalysed by 6-phosphogluconate dehydrogenase: E6C60_1604. Alternatively: 6-Phospho-D-gluconate + NAD+ <=> D-Ribulose 5-phosphate + CO2 + NADH + H+ (R10221, EC 1.1.1.343). Catalysed by 6-phosphogluconate dehydrogenase: E6C60_1604.

Reaction sequence 2:
1) D-Ribulose 5-phosphate + Formaldehyde <=> D-arabino-Hex-3-ulose 6-phosphate (R05338, EC 4.1.2.43). Catalysed by 3-hexulose-6-phosphate synthase: E6C60_2213.
2) D-arabino-Hex-3-ulose 6-phosphate <=> D-Fructose 6-phosphate (R05339, EC 5.3.1.27). Catalysed by 6-phospho-3-hexuloisomerase: E6C60_2212.
3) D-Fructose 6-phosphate => D-Fructose 1,6-bisphosphate. ATP + D-Fructose 6-phosphate <=> ADP + D-Fructose 1,6-bisphosphate (R00756, EC 2.7.1.11). Catalysed by 6-phosphofructokinase 1: E6C60_2776.
4) D-Fructose 1,6-bisphosphate <=> D-Glyceraldehyde 3-phosphate. D-Fructose 1,6-bisphosphate <=> Glycerone phosphate + D-Glyceraldehyde 3-phosphate (R01068, EC 4.1.2.13). Catalysed by fructose-bisphosphate aldolase, class II: E6C60_0126.

Reaction sequence 3 (genes listed for only part of it):
1) beta-D-Glucose 6-phosphate => D-Glucono-1,5-lactone 6-phosphate. Reaction R02736 (E6C60_3500), as in step 1 of reaction sequence 1. Alternatively: Reaction R10907 (E6C60_3500), as in step 1 of reaction sequence 1.
2) D-Glucono-1,5-lactone 6-phosphate => 6-Phospho-D-gluconate. Reaction R02035 (E6C60_0483, E6C60_2367), as in step 2 of reaction sequence 1.
3) 6-Phospho-D-gluconate => D-Ribulose 5-phosphate. Reaction R01528 (E6C60_1604), as in step 3 of reaction sequence 1. Alternatively: Reaction R10221 (E6C60_1604), as in step 3 of reaction sequence 1.
4) D-Ribulose 5-phosphate <=> D-Xylulose 5-phosphate (R01529, EC 5.1.3.1). Catalysed by ribulose-phosphate 3-epimerase: E6C60_1657.
5) From the product of step 3: D-Ribulose 5-phosphate <=> D-Ribose 5-phosphate. D-Ribose 5-phosphate <=> D-Ribulose 5-phosphate (R01056, EC 5.3.1.6). Catalysed by ribose 5-phosphate isomerase B: E6C60_3914.
6) D-Ribose 5-phosphate + D-Xylulose 5-phosphate <=> Sedoheptulose 7-phosphate + D-Glyceraldehyde 3-phosphate. Sedoheptulose 7-phosphate + D-Glyceraldehyde 3-phosphate <=> D-Ribose 5-phosphate + D-Xylulose 5-phosphate (R01641, EC 2.2.1.1). Catalysed by transketolase: E6C60_3253.
7) Sedoheptulose 7-phosphate + D-Glyceraldehyde 3-phosphate <=> D-Erythrose 4-phosphate + D-Fructose 6-phosphate. Reaction R08575. No gene is listed for this step.
8) D-Erythrose 4-phosphate + D-Xylulose 5-phosphate <=> D-Fructose 6-phosphate + D-Glyceraldehyde 3-phosphate. D-Fructose 6-phosphate + D-Glyceraldehyde 3-phosphate <=> D-Erythrose 4-phosphate + D-Xylulose 5-phosphate (R01067, EC 2.2.1.1). Catalysed by transketolase: E6C60_3253.
9) D-Fructose 6-phosphate <=> alpha-D-Glucose 6-phosphate. alpha-D-Glucose 6-phosphate <=> D-Fructose 6-phosphate (R13199, EC 5.3.1.9). Catalysed by glucose-6-phosphate isomerase: E6C60_3250.
10) alpha-D-Glucose 6-phosphate <=> beta-D-Glucose 6-phosphate (R02739, EC 5.3.1.9). Catalysed by glucose-6-phosphate isomerase: E6C60_3250.

Further reactions:
2-Dehydro-3-deoxy-6-phospho-D-gluconate <=> D-Glyceraldehyde 3-phosphate + Pyruvate (R05605, EC 4.1.2.14). Catalysed by 2-dehydro-3-deoxyphosphogluconate aldolase / (4S)-4-hydroxy-2-oxoglutarate aldolase: E6C60_0207, E6C60_3017.
D-Ribose 5-phosphate <=> 5-Phospho-alpha-D-ribose 1-diphosphate. ATP + D-Ribose 5-phosphate <=> AMP + 5-Phospho-alpha-D-ribose 1-diphosphate (R01049, EC 2.7.6.1). Catalysed by ribose-phosphate pyrophosphokinase: E6C60_0039, E6C60_0155.
2-Dehydro-3-deoxy-D-gluconate => 2-Dehydro-3-deoxy-6-phospho-D-gluconate. ATP + 2-Dehydro-3-deoxy-D-gluconate <=> ADP + 2-Dehydro-3-deoxy-6-phospho-D-gluconate (R01541, EC 2.7.1.45). Catalysed by 2-dehydro-3-deoxygluconokinase: E6C60_3016.
D-Fructose 1,6-bisphosphate => D-Fructose 6-phosphate. D-Fructose 1,6-bisphosphate + H2O <=> D-Fructose 6-phosphate + Orthophosphate (R00762, EC 3.1.3.11). Catalysed by fructose-1,6-bisphosphatase II: E6C60_3024.
alpha-D-Glucose 6-phosphate <=> beta-D-Fructose 6-phosphate (R02740, EC 5.3.1.9). Catalysed by glucose-6-phosphate isomerase: E6C60_3250.
D-Gluconic acid => 6-Phospho-D-gluconate. ATP + D-Gluconic acid <=> ADP + 6-Phospho-D-gluconate (R01737, EC 2.7.1.12). Catalysed by gluconokinase: E6C60_4209.
D-Ribose <=> D-Ribose 5-phosphate. ATP + D-Ribose <=> ADP + D-Ribose 5-phosphate (R01051, EC 2.7.1.15). Catalysed by ribokinase: E6C60_0586.
alpha-D-Ribose 1-phosphate <=> D-Ribose 5-phosphate (R01057, EC 5.4.2.2, 5.4.2.7). Catalysed by phosphoglucomutase: E6C60_3887; phosphopentomutase: E6C60_1784.
beta-D-Glucose <=> D-Glucono-1,5-lactone. beta-D-Glucose + NAD+ <=> D-Glucono-1,5-lactone + NADH + H+ (R01520, EC 1.1.1.47). Catalysed by glucose 1-dehydrogenase: E6C60_0171.
beta-D-Glucose <=> D-Glucono-1,5-lactone. beta-D-Glucose + NADP+ <=> D-Glucono-1,5-lactone + NADPH + H+ (R01521, EC 1.1.1.47). Catalysed by glucose 1-dehydrogenase: E6C60_0171.
2-Deoxy-D-ribose 1-phosphate <=> 2-Deoxy-D-ribose 5-phosphate (R02749, EC 5.4.2.7). Catalysed by phosphopentomutase: E6C60_1784.
2-Deoxy-D-ribose 5-phosphate <=> D-Glyceraldehyde 3-phosphate. 2-Deoxy-D-ribose 5-phosphate <=> D-Glyceraldehyde 3-phosphate + Acetaldehyde (R01066, EC 4.1.2.4). Catalysed by deoxyribose-phosphate aldolase: E6C60_3602.
Deoxyribose <=> 2-Deoxy-D-ribose 5-phosphate. 2-Deoxy-D-ribose 5-phosphate + ADP <=> Deoxyribose + ATP (R02750, EC 2.7.1.15). Catalysed by ribokinase: E6C60_0586.

Name of this pathway: Pentose phosphate pathway - Paenibacillus algicola
KEGG pathway palo00030
Class: Metabolism > Carbohydrate metabolism

The pentose phosphate pathway is a process of glucose turnover that produces NADPH as reducing equivalents and pentoses as essential parts of nucleotides. There are two different phases in the pathway. One is irreversible oxidative phase in which glucose-6P is converted to ribulose-5P by oxidative decarboxylation, and NADPH is generated. The other is reversible non-oxidative phase in which phosphorylated sugars are interconverted to generate xylulose-5P, ribulose-5P, and ribose-5P. Phosphoribosyl pyrophosphate (PRPP) formed from ribose-5P is an activated compound used in the biosynthesis of histidine and purine/pyrimidine nucleotides. This pathway map also shows the Entner-Doudoroff pathway where 6-P-gluconate is dehydrated and then cleaved into pyruvate and glyceraldehyde-3P.

Modules complete in this genome:
Formaldehyde assimilation, ribulose monophosphate pathway (M00345)
PRPP biosynthesis, ribose-5P => PRPP (M00005)
Pentose phosphate pathway, oxidative phase, glucose-6P => ribulose-5P (M00006)
Galacturonate degradation, bacteria, galacturonate => pyruvate + glyceraldehyde-3P (M00631)
